A KEGG organism pathway
Organism: Oncorhynchus tshawytscha (Chinook salmon) (Eukaryotes > Animals > Fishes > other Teleostei)
Genes are placed on KEGG's reference pathway by orthology. The organism may not use every step.

[Genes]
- 112221824: membrane cofactor protein [K04007]
- 112224919: T-lymphocyte activation antigen CD80-like [K05412]
- cxadr (112257840): coxsackievirus and adenovirus receptor homolog [K06788]

Name of this pathway: Virion - Adenovirus - Oncorhynchus tshawytscha (Chinook salmon)
KEGG pathway otw03267
Class: Genetic Information Processing > Information processing in viruses
